A KEGG organism pathway
Organism: Metarhizium brunneum (Eukaryotes > Fungi > Ascomycetes > Sordariomycetes)
Genes are placed on KEGG's reference pathway by orthology. The organism may not use every step.

Reactions
* L-Methionine => S-Adenosyl-L-methionine. Orthophosphate + Diphosphate + S-Adenosyl-L-methionine <=> ATP + L-Methionine + H2O (R00177, EC 2.5.1.6). Catalysed by S-adenosylmethionine synthetase: eth-1 (26240533).
* cis-beta-D-Glucosyl-2-hydroxycinnamate => cis-2-Hydroxycinnamate. cis-beta-D-Glucosyl-2-hydroxycinnamate + H2O <=> cis-2-Hydroxycinnamate + D-Glucose (R04998, EC 3.2.1.21). Catalysed by beta-glucosidase: BGL1B_0 (26238480), BGL1B_1 (26239920); beta-glucosidase: G6M90_00g019730 (26238014), G6M90_00g016490 (26238325), G6M90_00g011270 (26238838), cel3B (26241141), G6M90_00g112260 (26246888).
* 3-Dehydroshikimate => 3,5-Dehydroshikimate. 3-Dehydroshikimate + NADP+ <=> 3,5-Dehydroshikimate + NADPH + H+ (R12885, EC 1.1.1.25). Catalysed by pentafunctional AROM polypeptide: ARO1 (26239166).

The pathway described above: Biosynthesis of various plant secondary metabolites - Metarhizium brunneum
KEGG pathway mbrn00999
Class: Metabolism > Biosynthesis of other secondary metabolites
